# Lipid metabolism > lipid degradation > sphingolipid degradation > sphingosine kinase

Organism: Dioscorea dumetorum
Source: MapMan bin assignment (PLAZA 5.0)

Genes assigned to this bin (3):
- DDU509G0092
- DDU693G0006
- DDU152G0018

Identifier: 5.7.5.3
Parent bin: Lipid metabolism > lipid degradation > sphingolipid degradation
